# Aminoacyl-tRNA biosynthesis - Methanoplanus endosymbiosus
KEGG pathway mend00970
Organism: Methanoplanus endosymbiosus (Prokaryotes > Archaea > Methanobacteriota > Methanoplanus)
Derived from the reference map by orthology, which does not show that the pathway is active here.
Class: Genetic Information Processing > Translation

Reactions:
  L-Tyrosine => L-Tyrosyl-tRNA(Tyr). ATP + L-Tyrosine + tRNA(Tyr) <=> AMP + Diphosphate + L-Tyrosyl-tRNA(Tyr) (R02918, EC 6.1.1.1). Catalysed by tyrosyl-tRNA synthetase: L6E24_07875.
  L-Alanine => L-Alanyl-tRNA. ATP + L-Alanine + tRNA(Ala) <=> AMP + Diphosphate + L-Alanyl-tRNA (R03038, EC 6.1.1.7). Catalysed by alanyl-tRNA synthetase: alaS (L6E24_01825).
  L-Arginine => L-Arginyl-tRNA(Arg). ATP + L-Arginine + tRNA(Arg) <=> AMP + Diphosphate + L-Arginyl-tRNA(Arg) (R03646, EC 6.1.1.19). Catalysed by arginyl-tRNA synthetase: argS (L6E24_05495).
  L-Aspartate => L-Aspartyl-tRNA(Asn). ATP + L-Aspartate + tRNA(Asn) <=> AMP + Diphosphate + L-Aspartyl-tRNA(Asn) (R03647, EC 6.1.1.23). Catalysed by nondiscriminating aspartyl-tRNA synthetase: aspS (L6E24_00980).
  L-Asparaginyl-tRNA(Asn) => L-Aspartyl-tRNA(Asn). L-Asparaginyl-tRNA(Asn) + L-Glutamate + Orthophosphate + ADP <=> L-Aspartyl-tRNA(Asn) + L-Glutamine + ATP + H2O (R04212, EC 6.3.5.6). Catalysed by aspartyl-tRNA(Asn)/glutamyl-tRNA(Gln) amidotransferase subunit A: gatA (L6E24_00770); aspartyl-tRNA(Asn)/glutamyl-tRNA(Gln) amidotransferase subunit B: gatB (L6E24_00765); aspartyl-tRNA(Asn)/glutamyl-tRNA(Gln) amidotransferase subunit C: gatC (L6E24_00775).
  Glutaminyl-tRNA => L-Glutamyl-tRNA(Gln). Glutaminyl-tRNA + L-Glutamate + Orthophosphate + ADP <=> L-Glutamyl-tRNA(Gln) + L-Glutamine + ATP + H2O (R03905, EC 6.3.5.7). Catalysed by aspartyl-tRNA(Asn)/glutamyl-tRNA(Gln) amidotransferase subunit A: gatA; aspartyl-tRNA(Asn)/glutamyl-tRNA(Gln) amidotransferase subunit B: gatB; aspartyl-tRNA(Asn)/glutamyl-tRNA(Gln) amidotransferase subunit C: gatC; glutamyl-tRNA(Gln) amidotransferase subunit E: gatE (L6E24_10485); glutamyl-tRNA(Gln) amidotransferase subunit D: gatD (L6E24_10480).
  Glycine => Glycyl-tRNA(Gly). ATP + Glycine + tRNA(Gly) <=> AMP + Diphosphate + Glycyl-tRNA(Gly) (R03654, EC 6.1.1.14). Catalysed by glycyl-tRNA synthetase: glyS (L6E24_11015).
  L-Histidine => L-Histidyl-tRNA(His). ATP + L-Histidine + tRNA(His) <=> AMP + Diphosphate + L-Histidyl-tRNA(His) (R03655, EC 6.1.1.21). Catalysed by histidyl-tRNA synthetase: hisS (L6E24_09965).
  L-Isoleucine => L-Isoleucyl-tRNA(Ile). ATP + L-Isoleucine + tRNA(Ile) <=> AMP + Diphosphate + L-Isoleucyl-tRNA(Ile) (R03656, EC 6.1.1.5). Catalysed by isoleucyl-tRNA synthetase: ileS (L6E24_04615).
  L-Leucine => L-Leucyl-tRNA. ATP + L-Leucine + tRNA(Leu) <=> AMP + Diphosphate + L-Leucyl-tRNA (R03657, EC 6.1.1.4). Catalysed by leucyl-tRNA synthetase: leuS (L6E24_01300).
  L-Lysine => L-Lysyl-tRNA. ATP + L-Lysine + tRNA(Lys) <=> AMP + Diphosphate + L-Lysyl-tRNA (R03658, EC 6.1.1.6). Catalysed by lysyl-tRNA synthetase, class I: lysS (L6E24_04915).
  L-Methionine => L-Methionyl-tRNA. ATP + L-Methionine + tRNA(Met) <=> AMP + Diphosphate + L-Methionyl-tRNA (R03659, EC 6.1.1.10). Catalysed by methionyl-tRNA synthetase: metG (L6E24_01325).
  L-Phenylalanine => L-Phenylalanyl-tRNA(Phe). ATP + L-Phenylalanine + tRNA(Phe) <=> AMP + Diphosphate + L-Phenylalanyl-tRNA(Phe) (R03660, EC 6.1.1.20). Catalysed by phenylalanyl-tRNA synthetase alpha chain: L6E24_09140; phenylalanyl-tRNA synthetase beta chain: pheT (L6E24_09135).
  L-Proline => L-Prolyl-tRNA(Pro). ATP + L-Proline + tRNA(Pro) <=> AMP + Diphosphate + L-Prolyl-tRNA(Pro) (R03661, EC 6.1.1.15). Catalysed by prolyl-tRNA synthetase: proS (L6E24_01390).
  L-Serine => L-Seryl-tRNA(Ser). ATP + L-Serine + tRNA(Ser) <=> AMP + Diphosphate + L-Seryl-tRNA(Ser) (R03662, EC 6.1.1.11). Catalysed by seryl-tRNA synthetase: serS (L6E24_11080).
  L-Threonine => L-Threonyl-tRNA(Thr). ATP + L-Threonine + tRNA(Thr) <=> AMP + Diphosphate + L-Threonyl-tRNA(Thr) (R03663, EC 6.1.1.3). Catalysed by threonyl-tRNA synthetase: L6E24_00740.
  L-Tryptophan => L-Tryptophanyl-tRNA(Trp). ATP + L-Tryptophan + tRNA(Trp) <=> AMP + Diphosphate + L-Tryptophanyl-tRNA(Trp) (R03664, EC 6.1.1.2). Catalysed by tryptophanyl-tRNA synthetase: L6E24_09145.
  L-Valine => L-Valyl-tRNA(Val). ATP + L-Valine + tRNA(Val) <=> AMP + Diphosphate + L-Valyl-tRNA(Val) (R03665, EC 6.1.1.9). Catalysed by valyl-tRNA synthetase: L6E24_10020.
  L-Aspartate => L-Aspartyl-tRNA(Asp). tRNA(Asp) + L-Aspartate + ATP <=> L-Aspartyl-tRNA(Asp) + Diphosphate + AMP (R05577, EC 6.1.1.23). Catalysed by nondiscriminating aspartyl-tRNA synthetase: aspS.
  L-Glutamate => L-Glutamyl-tRNA(Glu). tRNA(Glu) + L-Glutamate + ATP <=> L-Glutamyl-tRNA(Glu) + Diphosphate + AMP (R05578, EC 6.1.1.17). Catalysed by glutamyl-tRNA synthetase: L6E24_04770.
  L-Serine => L-Seryl-tRNA(Sec). ATP + L-Serine + tRNA(Sec) <=> AMP + Diphosphate + L-Seryl-tRNA(Sec) (R08218, EC 6.1.1.11). Catalysed by seryl-tRNA synthetase: serS.
  O-Phospho-L-serine => O-Phosphoseryl-tRNA(Cys). O-Phospho-L-serine + tRNA(Cys) + ATP <=> O-Phosphoseryl-tRNA(Cys) + Diphosphate + AMP (R08576, EC 6.1.1.27). Catalysed by O-phosphoseryl-tRNA synthetase: sepS (L6E24_05485).
  O-Phosphoseryl-tRNA(Cys) => L-Cysteinyl-tRNA(Cys). O-Phosphoseryl-tRNA(Cys) + Hydrogen sulfide <=> L-Cysteinyl-tRNA(Cys) + Orthophosphate (R08577, EC 2.5.1.73). Catalysed by Sep-tRNA:Cys-tRNA synthetase: pscS (L6E24_11860).

Other genes on the map:
  L6E24_02645: tRNA-Ala [K14218]
  L6E24_04335: tRNA-Ala [K14218]
  L6E24_04970: tRNA-Ala [K14218]
  L6E24_08605: tRNA-Ala [K14218]
  L6E24_10080: tRNA-Ala [K14218]
  L6E24_11205: tRNA-Ala [K14218]
  L6E24_14240: tRNA-Ala [K14218]
  L6E24_01320: tRNA-Arg [K14219]
  L6E24_02540: tRNA-Arg [K14219]
  L6E24_02615: tRNA-Arg [K14219]
  L6E24_06210: tRNA-Arg [K14219]
  L6E24_11610: tRNA-Arg [K14219]
  L6E24_05920: tRNA-Asn [K14220]
  L6E24_11765: tRNA-Asp [K14221]
  L6E24_11775: tRNA-Asp [K14221]
  L6E24_11785: tRNA-Asp [K14221]
  L6E24_10105: tRNA-Cys [K14222]
  L6E24_06230: tRNA-Gln [K14223]
  L6E24_06515: tRNA-Gln [K14223]
  L6E24_11360: tRNA-Glu [K14224]
  L6E24_12080: tRNA-Glu [K14224]
  L6E24_00425: tRNA-Gly [K14225]
  L6E24_07515: tRNA-Gly [K14225]
  L6E24_04395: tRNA-His [K14226]
  L6E24_07285: tRNA-Ile [K14227]
  L6E24_01890: tRNA-Leu [K14228]
  L6E24_06115: tRNA-Leu [K14228]
  L6E24_10570: tRNA-Leu [K14228]
  L6E24_12255: tRNA-Leu [K14228]
  L6E24_12260: tRNA-Leu [K14228]
  L6E24_12530: tRNA-Leu [K14228]
  L6E24_00275: tRNA-Lys [K14229]
  L6E24_01595: tRNA-Lys [K14229]
  L6E24_04575: tRNA-Lys [K14229]
  L6E24_04580: tRNA-Lys [K14229]
  L6E24_02210: tRNA-Met [K14230]
  L6E24_08535: tRNA-Met [K14230]
  L6E24_08540: tRNA-Met [K14230]
  L6E24_01340: tRNA-Phe [K14231]
  L6E24_01565: tRNA-Pro [K14232]
  L6E24_04815: tRNA-Pro [K14232]
  L6E24_11305: tRNA-Pro [K14232]
  L6E24_04860: tRNA-Ser [K14233]
  L6E24_06285: tRNA-Ser [K14233]
  L6E24_07140: tRNA-Ser [K14233]
  L6E24_13575: tRNA-Ser [K14233]
  L6E24_02575: tRNA-Thr [K14234]
  L6E24_03860: tRNA-Thr [K14234]
  L6E24_03890: tRNA-Thr [K14234]
  L6E24_03895: tRNA-Thr [K14234]
  L6E24_11760: tRNA-Tyr [K14236]
  L6E24_00625: tRNA-Val [K14237]
  L6E24_07465: tRNA-Val [K14237]
  L6E24_07490: tRNA-Val [K14237]
  L6E24_09565: tRNA-Val [K14237]
